Organism: Natronincola ferrireducens. Proteins placed by automatic annotation (unreviewed entries).

Sub-pathway: D-ribose 5-phosphate from beta-D-ribopyranose
Step 1 of 2: D-ribose pyranase (EC 5.4.99.62). Genes: rbsD (SAMN05660472_02480, A0A1G9GT61)
  beta-D-ribopyranose = beta-D-ribofuranose [RHEA:25432]
Step 2 of 2: ribokinase (EC 2.7.1.15). Genes: rbsK (SAMN05660472_02426, A0A1G9GHU5), rbsK (SAMN05660472_02433, A0A1G9GIB8), rbsK (SAMN05660472_02479, A0A1G9GT17)
  D-ribose + ATP = D-ribose 5-phosphate + ADP + H(+) [RHEA:13697]

Pathway: D-ribose degradation (carbohydrate metabolism) in Natronincola ferrireducens.
